Nucleotide salvage pathway in Bifidobacterium animalis subsp animalis YL2
Subsystem of AGORA2 Bifidobacterium animalis subsp animalis YL2, a genome-scale metabolic model of Bifidobacterium animalis subsp animalis YL2, version 2.01. It holds 4 reactions and 3 genes.

1. Adenine Phosphoribosyltransferase (ADPT), EC 2.4.2.7, 2.4.2.8
   Adenine + 5-Phospho-alpha-D-ribose 1-diphosphate → AMP + Diphosphate  (cytosol)
   Genes: Bifidobacterium_animalis_subsp_animalis_YL2__.RAST.CDS.1508

2. Guanine Phosphoribosyltransferase (GUAPRT), EC 2.4.2.22, 2.4.2.7, 2.4.2.8
   Guanine + 5-Phospho-alpha-D-ribose 1-diphosphate → GMP + Diphosphate  (cytosol)
   Genes: Bifidobacterium_animalis_subsp_animalis_YL2__.RAST.CDS.102

3. Hypoxanthine Phosphoribosyltransferase (Hypoxanthine) (HXPRT), EC 2.4.2.8
   Hypoxanthine + 5-Phospho-alpha-D-ribose 1-diphosphate → IMP + Diphosphate  (cytosol)
   Genes: Bifidobacterium_animalis_subsp_animalis_YL2__.RAST.CDS.102

4. uracil phosphoribosyltransferase (UPPRT), EC 2.4.2.9
   5-Phospho-alpha-D-ribose 1-diphosphate + uracil → Diphosphate + UMP  (cytosol)
   Genes: Bifidobacterium_animalis_subsp_animalis_YL2__.RAST.CDS.428 and unknown gene